MapMan bin: Chromatin organisation > post-translational histone modification > histone deacetylation > HD1 histone deacetylase family > class-I histone deacetylase activities > HDA9-PWR deacetylation complex
Species: Brachypodium distachyon
Database: MapMan bin assignment (PLAZA 5.0)
Identifier: 12.3.2.1.1.1
Parent bin: Chromatin organisation > post-translational histone modification > histone deacetylation > HD1 histone deacetylase family > class-I histone deacetylase activities
Child terms with annotated genes: Chromatin organisation > post-translational histone modification > histone deacetylation > HD1 histone deacetylase family > class-I histone deacetylase activities > HDA9-PWR deacetylation complex > deacetylase component HDA9 (1); Chromatin organisation > post-translational histone modification > histone deacetylation > HD1 histone deacetylase family > class-I histone deacetylase activities > HDA9-PWR deacetylation complex > component PWR (1); Chromatin organisation > post-translational histone modification > histone deacetylation > HD1 histone deacetylase family > class-I histone deacetylase activities > HDA9-PWR deacetylation complex > component HOS15 (1)

Chromatin organisation > post-translational histone modification > histone deacetylation > HD1 histone deacetylase family > class-I histone deacetylase activities > HDA9-PWR deacetylation complex > deacetylase component HDA9 (1):
LOC100832825

Chromatin organisation > post-translational histone modification > histone deacetylation > HD1 histone deacetylase family > class-I histone deacetylase activities > HDA9-PWR deacetylation complex > component PWR (1):
- LOC100825285 (uncharacterized LOC100825285)

Chromatin organisation > post-translational histone modification > histone deacetylation > HD1 histone deacetylase family > class-I histone deacetylase activities > HDA9-PWR deacetylation complex > component HOS15 (1):
LOC100831763
